Peptidoglycan recycling in Bythopirellula goksoeyrii

Class: Cell wall biogenesis. Proteins placed by automatic annotation (unreviewed entries).

Member: anhydro-N-acetylmuramic acid kinase (EC 2.7.1.170). Genes: anmK_2 (Pr1d_45070, A0A5B9QJF0)
  1,6-anhydro-N-acetyl-beta-muramate + ATP + H2O = N-acetyl-D-muramate 6-phosphate + ADP + H(+) [RHEA:24952]
